A KEGG organism pathway
Organism: Triplophysa rosa (Eukaryotes > Animals > Fishes > Cypriniformes)
Derived from the reference map by orthology, which does not show that the pathway is active here.

Genes
* psma1 (130552205): 20S proteasome subunit alpha 6 [K02725; EC 3.4.25.1]
* psma2a (130558002): 20S proteasome subunit alpha 2 [K02726; EC 3.4.25.1]
* psma2b (130566554): 20S proteasome subunit alpha 2 [K02726; EC 3.4.25.1]
* psma3 (130560271): 20S proteasome subunit alpha 7 [K02727; EC 3.4.25.1]
* psma4 (130551856): 20S proteasome subunit alpha 3 [K02728; EC 3.4.25.1]
* psma5 (130571277): 20S proteasome subunit alpha 5 [K02729; EC 3.4.25.1]
* psma6a (130560336): 20S proteasome subunit alpha 1 [K02730; EC 3.4.25.1]
* psma6l (130564744): 20S proteasome subunit alpha 1 [K02730; EC 3.4.25.1]
* psma6b (130565922): 20S proteasome subunit alpha 1 [K02730; EC 3.4.25.1]
* psma8 (130565781): proteasome subunit alpha-type 8 [K02731; EC 3.4.25.1]
* 130559195: 20S proteasome subunit beta 6 [K02732; EC 3.4.25.1]
* psmb1 (130559209): 20S proteasome subunit beta 6 [K02732; EC 3.4.25.1]
* psmb2 (130567476): 20S proteasome subunit beta 4 [K02734; EC 3.4.25.1]
* psmb3 (130557064): 20S proteasome subunit beta 3 [K02735; EC 3.4.25.1]
* psmb4 (130566739): 20S proteasome subunit beta 7 [K02736; EC 3.4.25.1]
* psmb5 (130554862): 20S proteasome subunit beta 5 [K02737; EC 3.4.25.1]
* psmb6 (130545456): 20S proteasome subunit beta 1 [K02738; EC 3.4.25.1]
* psmb12 (130566605): 20S proteasome subunit beta 1 [K02738; EC 3.4.25.1]
* psmb13a (130566603): 20S proteasome subunit beta 2 [K02739; EC 3.4.25.1]
* psmb10 (130566941): 20S proteasome subunit beta 2 [K02739; EC 3.4.25.1]
* psmb7 (130570181): 20S proteasome subunit beta 2 [K02739; EC 3.4.25.1]
* 130566602: 20S proteasome subunit beta 8 [K02740; EC 3.4.25.1]
* psmb9a (130566604): 20S proteasome subunit beta 9 [K02741; EC 3.4.25.1]
* psmd2 (130564723): 26S proteasome regulatory subunit N1 [K03028]
* psmd4b (130557942): 26S proteasome regulatory subunit N10 [K03029]
* psmd4a (130567097): 26S proteasome regulatory subunit N10 [K03029]
* 130570352: 26S proteasome regulatory subunit N10 [K03029]
* psmd14 (130571203): 26S proteasome regulatory subunit N11 [K03030]
* psmd8 (130563224): 26S proteasome regulatory subunit N12 [K03031]
* psmd1 (130548927): 26S proteasome regulatory subunit N2 [K03032]
* psmd3 (130550616): 26S proteasome regulatory subunit N3 [K03033]
* psmd12 (130557221): 26S proteasome regulatory subunit N5 [K03035]
* psmd11a (130561506): 26S proteasome regulatory subunit N6 [K03036]
* psmd11b (130568970): 26S proteasome regulatory subunit N6 [K03036]
* psmd6 (130570928): 26S proteasome regulatory subunit N7 [K03037]
* psmd7 (130556268): 26S proteasome regulatory subunit N8 [K03038]
* psmd13 (130552257): 26S proteasome regulatory subunit N9 [K03039]
* psmc2 (130547576): 26S proteasome regulatory subunit T1 [K03061]
* 130550511: 26S proteasome regulatory subunit T2 [K03062]
* psmc1a (130560148): 26S proteasome regulatory subunit T2 [K03062]
* psmc4 (130557907): 26S proteasome regulatory subunit T3 [K03063]
* psmc6 (130549465): 26S proteasome regulatory subunit T4 [K03064]
* psmc3 (130550175): 26S proteasome regulatory subunit T5 [K03065]
* psmc5 (130569090): 26S proteasome regulatory subunit T6 [K03066]
* ifng1 (130547821): interferon gamma 1 [K04687]
* adrm1 (130571875): 26S proteasome regulatory subunit N13 [K06691]
* psme1 (130547220): proteasome activator subunit 1 (PA28 alpha) [K06696]
* psme2 (130569660): proteasome activator subunit 2 (PA28 beta) [K06697]
* psme3 (130569218): proteasome activator subunit 3 (PA28 gamma) [K06698]
* psme4a (130558825): proteasome activator subunit 4 [K06699]
* psme4b (130568758): proteasome activator subunit 4 [K06699]
* psmf1 (130556829): proteasome inhibitor subunit 1 (PI31) [K06700]
* sem1 (130567105): 26S proteasome complex subunit SEM1 [K10881]
* psmb11a (130554861): 20S proteasome subunit beta 11 [K11598; EC 3.4.25.1]
* pomp (130570475): proteasome maturation protein [K11599]

Name of this pathway: Proteasome - Triplophysa rosa
KEGG pathway tros03050
Class: Genetic Information Processing > Folding, sorting and degradation

The proteasome is a protein-destroying apparatus involved in many essential cellular functions, such as regulation of cell cycle, cell differentiation, signal transduction pathways, antigen processing for appropriate immune responses, stress signaling, inflammatory responses, and apoptosis. It is capable of degrading a variety of cellular proteins in a rapid and timely fashion and most substrate proteins are modified by ubiquitin before their degradation by the proteasome. The proteasome is a large protein complex consisting of a proteolytic core called the 20S particle and ancillary factors that regulate its activity in various ways. The most common form is the 26S proteasome containing one 20S core particle and two 19S regulatory particles that enable the proteasome to degrade ubiquitinated proteins by an ATP-dependent mechanism. Another form is the immunoproteasome containing two 11S regulatory particles, PA28 alpha and PA28 beta, which are induced by interferon gamma under the conditions of intensified immune response. Other regulatory particles include PA28 gamma and PA200. Although PA28 gamma also belongs to a family of activators of the 20S proteasome, it is localized within the nucleus and forms a homoheptamer. PA28 gamma has been implicated in the regulation of cell cycle progression and apoptosis. PA200 has been identified as a large nuclear protein that stimulates proteasomal hydrolysis of peptides.
